Organism: Segetibacter aerophilus. Proteins placed by automatic annotation (unreviewed entries).

Member: aldose 1-epimerase (EC 5.1.3.3). Genes: galM (SAE01_00870, A0A512B6J5)
  alpha-D-glucose = beta-D-glucose [RHEA:10264]

Pathway: hexose metabolism (carbohydrate metabolism) in Segetibacter aerophilus.
